Glycerol degradation via glycerol kinase pathway in Geotrypetes seraphini

Class: Polyol metabolism. Proteins placed by automatic annotation (unreviewed entries).

Sub-pathway: sn-glycerol 3-phosphate from glycerol
Step 1 of 1: glycerol kinase (EC 2.7.1.30). Genes: GK (A0A6P8R8Q5)
  glycerol + ATP = sn-glycerol 3-phosphate + ADP + H(+) [RHEA:21644]

Not placed at a step:
Other members. Genes: GK (A0A6P8R3P8), GK5 (A0A6P8S6T4)
